# Enterococcus sp. AZ035

Carbohydrate-active enzymes of this genome, by CAZy family (locus or protein name [GenBank protein]).
Taxonomy ID: 2774935
Lineage: cellular organisms; Bacteria; Bacillati; Bacillota; Bacilli; Lactobacillales; Enterococcaceae; Enterococcus; unclassified Enterococcus
Glycoside Hydrolases (GH) in 49 proteins; GlycosylTransferases (GT) in 27 proteins; Polysaccharide Lyases (PL) in 1 proteins; Carbohydrate Esterases (CE) in 3 proteins; Auxiliary Activitys (AA) in 2 proteins; Carbohydrate-Binding Modules (CBM) in 9 proteins

GH1 (7): IGL32_000254 [XUD42171.1]; IGL32_001248 [XUD43142.1]; IGL32_000746 [XUD42660.1]; IGL32_000235 [XUD42152.1]; IGL32_000236 [XUD42153.1]; IGL32_001958 [XUD43848.1]; IGL32_000974 [XUD42871.1]
GH2 (1): IGL32_002058 [XUD43948.1]
GH3 (1): IGL32_000969 [XUD42866.1]
GH4 (1): IGL32_001137 [XUD43031.1]
GH13 (3): IGL32_001244 [XUD43138.1]; IGL32_001076 [XUD42970.1]; IGL32_001077 [XUD42971.1]
GH18 (2): IGL32_000270 [XUD42187.1]; IGL32_002146 [XUD44035.1]
GH18+GH20 (1): IGL32_000100 [XUD42045.1]
GH23 (1): IGL32_001168 [XUD43062.1]
GH25 (2): IGL32_001688 [XUD43579.1]; IGL32_002261 [XUD44145.1]
GH25+CBM50+CBM50 (1): IGL32_001581 [XUD43473.1]
GH31+CBM32 (1): IGL32_001451 [XUD43345.1]
GH32 (1): IGL32_001245 [XUD43139.1]
GH35 (2): IGL32_001434 [XUD43328.1]; IGL32_000551 [XUD42466.1]
GH38 (1): IGL32_001343 [XUD43237.1]
GH63 (1): IGL32_000062 [XUD42007.1]
GH65 (2): IGL32_002445 [XUD44329.1]; IGL32_000685 [XUD42600.1]
GH73 (4): IGL32_001771 [XUD43662.1]; IGL32_000190 [XUD42135.1]; IGL32_001450 [XUD43344.1]; IGL32_001985 [XUD43875.1]
GH73+CBM50 (1): IGL32_001228 [XUD43122.1]
GH73+CBM50+CBM50+CBM50+CBM50+CBM50+CBM50 (1): IGL32_000539 [XUD42454.1]
GH88 (2): IGL32_000550 [XUD42465.1]; IGL32_001746 [XUD43637.1]
GH92 (1): IGL32_001728 [XUD43619.1]
GH94 (1): IGL32_000970 [XUD42867.1]
GH101 (1): IGL32_001429 [XUD43323.1]
GH125 (1): IGL32_001344 [XUD43238.1]
GH126 (1): IGL32_000615 [XUD42530.1]
GH136 (1): IGL32_001740 [XUD43631.1]
GH154 (2): IGL32_000548 [XUD42463.1]; IGL32_001747 [XUD43638.1]
GH170 (3): IGL32_001182 [XUD43076.1]; IGL32_000573 [XUD42488.1]; IGL32_001842 [XUD43733.1]
GT2 (11): IGL32_001690 [XUD43581.1]; IGL32_002191 [XUD44075.1]; IGL32_001869 [XUD43760.1]; IGL32_001706 [XUD43597.1]; IGL32_001695 [XUD43586.1]; IGL32_001685 [XUD43576.1]; IGL32_001708 [XUD43599.1]; IGL32_001701 [XUD43592.1]; IGL32_001682 [XUD43573.1]; IGL32_001895 [XUD43786.1]; IGL32_000618 [XUD42533.1]
GT2+GT2 (2): IGL32_001694 [XUD43585.1]; IGL32_001894 [XUD43785.1]
GT4 (2): IGL32_002171 [XUD44060.1]; IGL32_002172 [XUD44061.1]
GT8 (2): IGL32_001439 [XUD43333.1]; IGL32_001440 [XUD43334.1]
GT26 (1): IGL32_000907 [XUD42804.1]
GT28 (1): IGL32_000721 [XUD42635.1]
GT51 (3): IGL32_000883 [XUD42780.1]; IGL32_000412 [XUD42328.1]; IGL32_001374 [XUD43268.1]
GT119 (4): IGL32_001904 [XUD43795.1]; IGL32_001862 [XUD43753.1]; IGL32_001028 [XUD42925.1]; IGL32_001027 [XUD42924.1]
GTnc (1): IGL32_001707 [XUD43598.1]
PL8 (1): IGL32_000556 [XUD42471.1]
CE4 (1): IGL32_001482 [XUD43376.1]
CE7 (1): IGL32_000967 (fragment) [XUD42864.1]
CE9 (1): IGL32_001044 [XUD42940.1]
AA10 (1): IGL32_000271 [XUD42188.1]
AA10+CBM12 (1): IGL32_002266 [XUD44150.1]
CBM34+GH13 (1): IGL32_001075 [XUD42969.1]
CBM50 (3): IGL32_001193 [XUD43087.1]; IGL32_000331 [XUD42248.1]; IGL32_001889 [XUD43780.1]